# Glycosylphosphatidylinositol (GPI)-anchor biosynthesis - Antechinus flavipes (yellow-footed antechinus)
KEGG pathway afz00563
Organism: Antechinus flavipes (yellow-footed antechinus) (Eukaryotes > Animals > Mammals > other Metatheria)
Projected from a reference pathway through KEGG orthologs, so not all of it need apply to this organism.
Class: Metabolism > Glycan biosynthesis and metabolism

[GPI-anchor remodeling (module M00983, complete in this genome)]
Step 1: C22970 => C22971. C22970 + H2O <=> C22971 + Hexadecanoic acid (R13398, EC 3.-.-.-). Catalysed by GPI inositol-deacylase: 127554443.
Step 2: C22971 => C22963. C22971 + H2O <=> C22963 + Ethanolamine phosphate (R13399, EC 3.1.-.-). Catalysed by ethanolamine phosphate phosphodiesterase: MPPE1 (127544033).
Step 3: C22963 => C22964. C22963 + H2O <=> C22964 + Unsaturated fatty acid (R13394, EC 3.1.1.-). Catalysed by post-GPI attachment to proteins factor 3: PGAP3 (127560212).
Step 4: C22964 => C22965. C22964 + Stearoyl-CoA <=> C22965 + CoA (R13396, EC 2.3.1.-). Catalysed by post-GPI attachment to proteins factor 2: PGAP2 (127555270).

[GPI-anchor biosynthesis, core oligosaccharide (module M00065, partly present)]
Step 1: 1-Phosphatidyl-D-myo-inositol => (GlcNAc)1 (Ino-P)1. UDP-N-acetyl-D-glucosamine + 1-Phosphatidyl-D-myo-inositol <=> UDP + G00143 (R05916, EC 2.4.1.198). Catalysed by phosphatidylinositol N-acetylglucosaminyltransferase subunit A: PIGA (127553622); phosphatidylinositol N-acetylglucosaminyltransferase subunit H: PIGH (127549656); phosphatidylinositol N-acetylglucosaminyltransferase subunit C: PIGC (127562901); phosphatidylinositol N-acetylglucosaminyltransferase subunit Q: PIGQ (127543015); phosphatidylinositol N-acetylglucosaminyltransferase subunit P: PIGP (127553834); dolichol phosphate-mannose biosynthesis regulatory protein: DPM2 (127550837); phosphatidylinositol N-acetylglucosaminyltransferase subunit Y: PIGY (127542151).
Step 2: (GlcNAc)1 (Ino-P)1 => (GlcN)1 (Ino-P)1. G00143 + H2O <=> G00144 + Acetate (R05917, EC 3.5.1.89). Catalysed by N-acetylglucosaminylphosphatidylinositol deacetylase: PIGL (127558776).
Step 3: (GlcN)1 (Ino-P)1 => (GlcN)1 (Ino(acyl)-P)1. Reaction R05918. No gene is listed for this step.
Step 4: (GlcN)1 (Ino(acyl)-P)1 => (GlcN)1 (Ino(acyl)-P)1 (Man)1. Dolichyl phosphate D-mannose + G00145 <=> Dolichyl phosphate + G00146 (R05919, EC 2.4.1.-). Catalysed by GPI mannosyltransferase 1 subunit M: PIGM (127559714); GPI mannosyltransferase 1 subunit X: PIGX (127557201).
Step 5: (GlcN)1 (Ino(acyl)-P)1 (Man)1 <=> (GlcN)1 (Ino(acyl)-P)1 (Man)2. G00146 + Dolichyl phosphate D-mannose <=> G13128 + Dolichyl phosphate (R12350, EC 2.4.1.-). Catalysed by GPI mannosyltransferase 2: PIGV (127555640).
Step 6: (GlcN)1 (Ino(acyl)-P)1 (Man)2 <=> (GlcN)1 (Ino(acyl)-P)1 (Man)2 (EtN)1 (P)1. G13128 + Phosphatidylethanolamine <=> G00148 + 1,2-Diacyl-sn-glycerol (R12351, EC 2.7.-.-). Catalysed by GPI ethanolamine phosphate transferase 1: PIGN (127543673).
Step 7: (GlcN)1 (Ino(acyl)-P)1 (Man)2 (EtN)1 (P)1 => (GlcN)1 (Ino(acyl)-P)1 (Man)3 (EtN)1 (P)1. Dolichyl phosphate D-mannose + G00148 <=> Dolichyl phosphate + G00149 (R05922, EC 2.4.1.-). Catalysed by GPI mannosyltransferase 3: PIGB (127551177).
Step 8: (GlcN)1 (Ino(acyl)-P)1 (Man)3 (EtN)1 (P)1 => (GlcN)1 (Ino(acyl)-P)1 (Man)3 (EtN)2 (P)2. Phosphatidylethanolamine + G00149 <=> 1,2-Diacyl-sn-glycerol + G13044 (R08107, EC 2.7.-.-). Catalysed by GPI ethanolamine phosphate transferase 2/3 subunit F: PIGF (127548048); GPI ethanolamine phosphate transferase 3 subunit O: PIGO (127540594).
Step 9: (GlcN)1 (Ino(acyl)-P)1 (Man)3 (EtN)2 (P)2 => (GlcN)1 (Ino(acyl)-P)1 (Man)3 (EtN)3 (P)3. Phosphatidylethanolamine + G13044 <=> 1,2-Diacyl-sn-glycerol + G13152 (R12702, EC 2.7.-.-). Catalysed by GPI ethanolamine phosphate transferase 2/3 subunit F: PIGF; ethanolamine phosphate transferase 2 subunit G: PIGG (127542031).

[Further reactions]
  (GlcN)1 (Ino-P)1 => 6-(alpha-D-glucosaminyl)-1D-myo-inositol. G00144 + H2O <=> 6-(alpha-D-glucosaminyl)-1D-myo-inositol + Phosphatidate (R06623, EC 3.1.4.50). Catalysed by glycosylphosphatidylinositol phospholipase D: GPLD1 (127544109).
  Dolichyl phosphate D-mannose + (GlcN)1 (Ino(acyl)-P)1 (Man)3 (EtN)1 (P)1 => (GlcN)1 (Ino(acyl)-P)1 (Man)4 (EtN)1 (P)1. Dolichyl phosphate D-mannose + G00149 <=> Dolichyl phosphate + G00140 (R07129, EC 2.4.1.-). Catalysed by GPI mannosyltransferase 4: PIGZ (127558376).
  (GlcN)1 (Ino(acyl)-P)1 (Man)4 (EtN)1 (P)1 + Phosphatidylethanolamine => (GlcN)1 (Ino(acyl)-P)1 (Man)4 (EtN)2 (P)2. Phosphatidylethanolamine + G00140 <=> 1,2-Diacyl-sn-glycerol + G00141 (R05923, EC 2.7.-.-). Catalysed by GPI ethanolamine phosphate transferase 2/3 subunit F: PIGF; GPI ethanolamine phosphate transferase 3 subunit O: PIGO.
  (GlcN)1 (Ino(acyl)-P)1 (Man)4 (EtN)2 (P)2 + Phosphatidylethanolamine => (GlcN)1 (Ino(acyl)-P)1 (Man)4 (EtN)3 (P)3. Phosphatidylethanolamine + G00141 <=> 1,2-Diacyl-sn-glycerol + G00151 (R05924, EC 2.7.-.-). Catalysed by GPI ethanolamine phosphate transferase 2/3 subunit F: PIGF; ethanolamine phosphate transferase 2 subunit G: PIGG.
  C22972 => Hexadecanoic acid + C22966. C22972 + H2O <=> C22966 + Hexadecanoic acid (R12687, EC 3.-.-.-). Catalysed by GPI inositol-deacylase: 127554443.
  C22966 => C22967. C22966 + H2O <=> C22967 + Unsaturated fatty acid (R13395, EC 3.1.1.-). Catalysed by post-GPI attachment to proteins factor 3: PGAP3.
  (GlcN)1 (Man)3 (EtN)2 (P)2 (protein)1 (Ino-P)1 => (GalNAc)1 (GlcN)1 (Man)3 (EtN)2 (P)2 (protein)1 (Ino-P)1. UDP-N-acetyl-D-galactosamine + G13046 <=> UDP + G13350 (R13390). Catalysed by post-GPI attachment to proteins factor 4: PGAP4 (127554812).
  (GalNAc)1 (GlcN)1 (Man)3 (EtN)2 (P)2 (protein)1 (Ino-P)1 => (Gal)1 (GalNAc)1 (GlcN)1 (Man)3 (EtN)2 (P)2 (protein)1 (Ino-P)1. UDP-D-galactose + G13350 <=> UDP + G13351 (R13391, EC 2.4.1.62). Catalysed by ganglioside galactosyltransferase: B3GALT4 (127541750).

[Other genes on the map]
  GPAA1 (127544620): GPI-anchor transamidase subunit GAA1 [K05289]
  PIGK (127563122): GPI-anchor transamidase subunit K [K05290]
  PIGS (127558926): GPI-anchor transamidase subunit S [K05291]
  PIGT (127548842): GPI-anchor transamidase subunit T [K05292]
  PIGU (127550339): GPI-anchor transamidase subunit U [K05293]

[Modules complete in this genome]
  GPI-anchor remodeling (M00983)
